Organism: Kocuria tytonis. Proteins placed by automatic annotation (unreviewed entries).

Sub-pathway: glycine from L-serine
Step 1 of 1: glycine hydroxymethyltransferase (EC 2.1.2.1). Genes: glyA (C1C97_009590, A0A495A3R7)
  (6R)-5,10-methylene-5,6,7,8-tetrahydrofolate + glycine + H2O = (6S)-5,6,7,8-tetrahydrofolate + L-serine [RHEA:15481]

Pathway: glycine biosynthesis (amino-acid biosynthesis) in Kocuria tytonis.
